Histidine metabolism in Acidobacterium capsulatum ATCC 51196
Subsystem of AGORA2 Acidobacterium capsulatum ATCC 51196, a genome-scale metabolic model of Acidobacterium capsulatum ATCC 51196, version 2.01. It holds 11 reactions and 10 genes.

- ATP + 5-Phospho-alpha-D-ribose 1-diphosphate -> Diphosphate + 1-(5-Phosphoribosyl)-ATP in the cytosol. ATP phosphoribosyltransferase (EC 2.4.2.17), encoded by ACP_RS11155.
- H2O + 1-(5-Phosphoribosyl)-ATP -> H+ + Diphosphate + 1-(5-Phosphoribosyl)-AMP in the cytosol. phosphoribosyl-ATP pyrophosphatase (EC 3.6.1.31), encoded by unknown gene and ACP_RS11160.
- H2O + 1-(5-Phosphoribosyl)-AMP -> 1-(5-Phosphoribosyl)-5-[(5-phosphoribosylamino)methylideneamino]imidazole-4-carboxamide in the cytosol. phosphoribosyl-AMP cyclohydrolase (EC 3.5.4.19), encoded by ACP_RS11160 and unknown gene.
- 1-(5-Phosphoribosyl)-5-[(5-phosphoribosylamino)methylideneamino]imidazole-4-carboxamide <-> 5-[(5-phospho-1-deoxyribulos-1-ylamino)methylideneamino]-1-(5-phosphoribosyl)imidazole-4-carboxamide in the cytosol. 1-(5-phosphoribosyl)-5-[(5-phosphoribosylamino)methylideneamino)imidazole-4-carboxamide isomerase (EC 5.3.1.16), encoded by ACP_RS11125.
- L-glutamine + 5-[(5-phospho-1-deoxyribulos-1-ylamino)methylideneamino]-1-(5-phosphoribosyl)imidazole-4-carboxamide -> 5-Amino-1-(5-Phospho-D-ribosyl)imidazole-4-carboxamide + D-erythro-1-(Imidazol-4-yl)glycerol 3-phosphate + L-glutamate + H+ in the cytosol. Imidazole-glycerol-3-phosphate synthase (EC 2.4.2.-), encoded by ACP_RS11130 and ACP_RS11135.
- D-erythro-1-(Imidazol-4-yl)glycerol 3-phosphate -> H2O + 3-(Imidazol-4-yl)-2-oxopropyl phosphate in the cytosol. imidazoleglycerol-phosphate dehydratase (EC 4.2.1.19), encoded by ACP_RS11140.
- 2-Oxoglutarate + L-Histidinol phosphate <-> L-glutamate + 3-(Imidazol-4-yl)-2-oxopropyl phosphate in the cytosol. Histidinol-phosphate aminotransferase (EC 2.6.1.9), encoded by unknown gene and ACP_RS11145.
- L-Histidinol + NAD+ <-> H+ + L-Histidinal + NADH in the cytosol. L-histidinol:NAD+ oxidoreductase, encoded by ACP_RS11150.
- H2O + L-Histidinal + NAD+ -> 2 H+ + L-histidine + NADH in the cytosol. L-histidinal:NAD+ oxidoreductase, encoded by ACP_RS11150.
- L-histidine -> Ammonium + Urocanate in the cytosol. Histidase (EC 4.3.1.3), encoded by ACP_RS14390.
- H2O + imidazole-4-acetaldehyde + NAD+ -> 2 H+ + imidazol-4-ylacetate + NADH in the cytosol. Imidazole Acetaldeyde Dehydrogenase (EC 1.2.1.3), encoded by ACP_RS16660.